Ubiquinone biosynthesis in Paraoerskovia sediminicola NBRC 108565

Genome GCF_030296575.1 (Actinomycetota); 3 of 9 orthologous groups present.

- UbiA, 4-hydroxybenzoate polyprenyltransferase (COG0382; EC 2.5.1.39): QUE47_RS05175 (WP_286218857.1, 282 aa)
- AarF, Probable protein kinase of UbiI (COG0661): QUE47_RS06845 (WP_286219128.1, 374 aa), QUE47_RS06850 (WP_286219129.1, 251 aa)
- UbiG, 2-polyprenyl-6-hydroxyphenol methylase (COG2227; EC 2.1.1.222): QUE47_RS05520 (WP_286218913.1, 238 aa), QUE47_RS08680 (WP_286216959.1, 280 aa)
Not found in this genome: UbiC (COG3161), UbiD (COG0043), UbiX (COG0163), UbiH (COG0654), COQ7 (COG2941), COQ4 (COG5031)
